4 hydroxyphenylacetate catabolism in Aureimonas frigidaquae JCM 14755
Subsystem of EMBL GEMs Aureimonas frigidaquae JCM 14755, a genome-scale metabolic model of Aureimonas frigidaquae JCM 14755. It holds 8 reactions and 3 genes.
The model file names no subsystems; reactions are grouped by the subsystem or pathway that their identifiers have in BiGG, VMH, KEGG or MetaCyc, so a group may be only a fragment of its pathway.

1. 4 hydroxyphenylacetate 3 monooxygenase FADH2, EC 1.14.14.9
   FADH2 + O2 + 4-Hydroxyphenylacetate => FAD + H2O + 3-4-Dihydroxyphenylacetate  (cytosol)
   Genes: WP_062226628.1

2. 3 4 dihydroxyphenylacetate 2 3 dioxygenase, EC 1.13.11.15
   O2 + 3-4-Dihydroxyphenylacetate => H+ + 2-Hydroxy-5-carboxymethylmuconate-Semialdehyde  (cytosol)
   Genes: WP_062227266.1

3. 4 carboxy 2 hydroxymuconate 6 semialdehyde dehydrogenase, EC 1.2.1.60
   H2O + NAD+ + 2-Hydroxy-5-carboxymethylmuconate-Semialdehyde => 2 H+ + NADH + 5-Carboxymethyl-2-hydroxymuconate  (cytosol)

4. 5 carboxymethyl 2 hydroxymuconate delta isomerase, EC 5.3.3.10
   5-Carboxymethyl-2-hydroxymuconate => 5-Carboxy-2-oxohept-3-enedioate  (cytosol)

5. 5 carboxy 2 oxohept 3 enedioate decarboxylation
   H+ + 5-Carboxy-2-oxohept-3-enedioate => CO2 + 2-Hydroxyhepta-2-4-dienedioate  (cytosol)
   Genes: WP_062226403.1

6. 2hh24dd hydratase
   H2O + 2-Hydroxyhepta-2-4-dienedioate => 4-Hydroxy-2-ketopimelate  (cytosol)

7. 4h2kpi Lyase, EC 4.1.2.52
   4-Hydroxy-2-ketopimelate => Pyruvate + Succinic semialdehyde  (cytosol)

8. 4 hydroxyphenylacetate 3 monooxygenase nadh, EC 1.14.14.9
   H+ + NADH + O2 + 4-Hydroxyphenylacetate => H2O + NAD+ + 3-4-Dihydroxyphenylacetate  (cytosol)
   Genes: WP_062226628.1

Genes: WP_062226628.1, WP_062227266.1, WP_062226403.1